EMBL GEMs Carnobacterium iners LMG26642: Purine and Pyrimidine Biosynthesis
Organism: Carnobacterium iners LMG26642
16 reactions and 18 genes.
The model file names no subsystems; reactions are grouped by the subsystem or pathway that their identifiers have in BiGG, VMH, KEGG or MetaCyc, so a group may be only a fragment of its pathway.

reaction | equation | compartment | EC | gene rule | PMID
Aminoimidazole riboside kinase | ATP + Aminoimidazole-riboside → ADP + 5-amino-1-(5-phospho-D-ribosyl)imidazole + H+ | cytosol | - | - | -
Aspartate carbamoyltransferase | L-Aspartate + Carbamoyl phosphate → N-Carbamoyl-L-aspartate + H+ + Phosphate | cytosol | 2.1.3.2 | WP_085559270.1 and WP_085559271.1 | -
Dihydroorotase | (S)-Dihydroorotate + H2O ⇌ N-Carbamoyl-L-aspartate + H+ | cytosol | 3.5.2.3 | WP_085560556.1 | -
CTP synthase (glutamine) | ATP + L-Glutamine + H2O + UTP → ADP + CTP + L-Glutamate + 2 H+ + Phosphate | cytosol | 6.3.4.2 | WP_085558792.1 | -
Dihydroorotic acid (menaquinone-8) | (S)-Dihydroorotate + Menaquinone 8 → Menaquinol 8 + Orotate | cytosol | - | WP_085559268.1 and WP_085559269.1 | -
Orotate phosphoribosyltransferase | Orotidine 5'-phosphate + Diphosphate ⇌ Orotate + 5-Phospho-alpha-D-ribose 1-diphosphate | cytosol | 2.4.2.10 | WP_085559962.1 | -
Orotidine-5'-phosphate decarboxylase | H+ + Orotidine 5'-phosphate → CO2 + UMP | cytosol | 4.1.1.23 | WP_085559963.1 | -
Phosphoribosylaminoimidazolesuccinocarboxamide synthase | 5-amino-1-(5-phospho-D-ribosyl)imidazole-4-carboxylate + L-Aspartate + ATP → (S)-2-[5-Amino-1-(5-phospho-D-ribosyl)imidazole-4-carboxamido]succinate + ADP + H+ + Phosphate | cytosol | 6.3.2.6 | - | -
Adenylosuccinate lyase | (S)-2-[5-Amino-1-(5-phospho-D-ribosyl)imidazole-4-carboxamido]succinate ⇌ 5-Amino-1-(5-Phospho-D-ribosyl)imidazole-4-carboxamide + Fumarate | cytosol | 4.3.2.2 | WP_085558562.1 or WP_085559657.1 | -
Phosphoribosylaminoimidazolecarboxamide formyltransferase | 10-Formyltetrahydrofolate + 5-Amino-1-(5-Phospho-D-ribosyl)imidazole-4-carboxamide ⇌ 5-Formamido-1-(5-phospho-D-ribosyl)imidazole-4-carboxamide + 5,6,7,8-Tetrahydrofolate | cytosol | 2.1.2.3 | WP_085559313.1 | -
Adenylsuccinate lyase | N6-(1,2-Dicarboxyethyl)-AMP ⇌ AMP + Fumarate | cytosol | 4.3.2.2 | WP_085558562.1 or WP_085559657.1 | -
Adenylosuccinate synthase | L-Aspartate + GTP + IMP → N6-(1,2-Dicarboxyethyl)-AMP + GDP + 2 H+ + Phosphate | cytosol | 6.3.4.4 | WP_085558927.1 | -
Guanylate kinase  GMPdATP | DATP + GMP ⇌ DADP + GDP | cytosol | 2.7.4.8 | WP_085560136.1 | -
GMP reductase | GMP + 2 H+ + NADPH → IMP + NADP+ + Ammonium | cytosol | 1.7.1.7 | WP_085558827.1 | -
IMP dehydrogenase | H2O + IMP + NAD+ → H+ + NADH + Xanthosine 5'-phosphate | cytosol | 1.1.1.205 | WP_085558956.1 or WP_085559321.1 | -
GMP synthase | ATP + L-Glutamine + H2O + Xanthosine 5'-phosphate → AMP + L-Glutamate + GMP + 2 H+ + Diphosphate | cytosol | 6.3.5.2 | WP_085559482.1 or WP_085560220.1 | -